GDP-L-fucose biosynthesis via de novo pathway in Thiobaca trueperi

Class: Nucleotide-sugar biosynthesis. Proteins placed by automatic annotation (unreviewed entries).

Sub-pathway: GDP-L-fucose from GDP-alpha-D-mannose
Step 2 of 2: GDP-L-fucose synthase (EC 1.1.1.271). Genes: fcl (EDC35_11238, A0A4R3MS02)
  GDP-beta-L-fucose + NADP(+) = GDP-4-dehydro-alpha-D-rhamnose + NADPH + H(+) [RHEA:18885]
